# Amino acid metabolism > aspartate group amino acid biosynthesis > asparagine > omega-amidase

Organism: Physcomitrium patens
Source: MapMan bin assignment (MapMan store resource 542)

Genes assigned to this bin (2):
- pp3c5_22250v3.1
- pp3c16_17560v3.1

Identifier: 4.2.1.4
Parent bin: Amino acid metabolism > aspartate group amino acid biosynthesis > asparagine
